MapMan bin: Cellular respiration > glycolysis > cytosolic glycolysis > enolase
Species: Populus trichocarpa
Database: MapMan bin assignment (PLAZA 5.0)
Identifier: 2.1.1.7
Parent bin: Cellular respiration > glycolysis > cytosolic glycolysis

Genes assigned to this bin (1):
- LOC18102017 (cytosolic enolase 3)
